# Biosynthesis of various antibiotics - Kocuria palustris
KEGG pathway kpl00998
Organism: Kocuria palustris (Prokaryotes > Bacteria > Actinomycetota > Kocuria)
Genes are placed on KEGG's reference pathway by orthology. The organism may not use every step.
Class: Metabolism > Biosynthesis of other secondary metabolites

[Reactions]
- Anthraniloyl-CoA => 2-Methylquinolin-4-ol. Anthraniloyl-CoA + 2 Malonyl-CoA <=> 2-Methylquinolin-4-ol + 3 CO2 + 3 CoA (R12049, EC 2.3.1.-). Catalysed by acyl carrier protein: KPaMU14_04705.
- O-Phospho-L-serine => N-[(2S)-2-Amino-2-carboxyethyl]-L-glutamate. O-Phospho-L-serine + L-Glutamate <=> N-[(2S)-2-Amino-2-carboxyethyl]-L-glutamate + Orthophosphate (R11705, EC 2.5.1.140). Catalysed by N-(2-amino-2-carboxyethyl)-L-glutamate synthase: KPaMU14_04800.
